A KEGG organism pathway
Organism: Mageeibacillus indolicus (Prokaryotes > Bacteria > Clostridia > Mageeibacillus)
Genes are placed on KEGG's reference pathway by orthology. The organism may not use every step.

[Reaction sequence 1 (genes listed for only part of it)]
1. IMP => Xanthosine 5'-phosphate. IMP + NAD+ + H2O <=> Xanthosine 5'-phosphate + NADH + H+ (R01130, EC 1.1.1.205). Catalysed by IMP dehydrogenase: HMPREF0868_0954.
2. Xanthosine 5'-phosphate => GMP. ATP + Xanthosine 5'-phosphate + Ammonia <=> AMP + Diphosphate + GMP (R01230, EC 6.3.5.2). Catalysed by GMP synthase (glutamine-hydrolysing): guaA (HMPREF0868_1066), guaA (HMPREF0868_1075). Alternatively: ATP + Xanthosine 5'-phosphate + L-Glutamine + H2O <=> AMP + Diphosphate + GMP + L-Glutamate (R01231, EC 6.3.5.2). Catalysed by GMP synthase (glutamine-hydrolysing): guaA.
3. GMP <=> GDP. ATP + GMP <=> ADP + GDP (R00332, EC 2.7.4.8). Catalysed by guanylate kinase: gmk (HMPREF0868_1484).
4. GDP <=> GTP. Reaction R00330. No gene is listed for this step.

[Further reactions]
* Adenosine => Inosine. Adenosine + H2O <=> Inosine + Ammonia (R01560, EC 3.5.4.4). Catalysed by adenosine deaminase: add (HMPREF0868_0658).
* Inosine <=> Hypoxanthine. Inosine + Orthophosphate <=> Hypoxanthine + alpha-D-Ribose 1-phosphate (R01863, EC 2.4.2.1). Catalysed by purine-nucleoside phosphorylase: HMPREF0868_0660.
* AMP <=> ADP. ATP + AMP <=> 2 ADP (R00127, EC 2.7.4.3). Catalysed by adenylate kinase: HMPREF0868_1519.
* Guanosine <=> Guanine. Guanosine + Orthophosphate <=> Guanine + alpha-D-Ribose 1-phosphate (R02147, EC 2.4.2.1). Catalysed by purine-nucleoside phosphorylase: HMPREF0868_0660.
* D-Ribose 5-phosphate => 5-Phospho-alpha-D-ribose 1-diphosphate. ATP + D-Ribose 5-phosphate <=> AMP + 5-Phospho-alpha-D-ribose 1-diphosphate (R01049, EC 2.7.6.1). Catalysed by ribose-phosphate pyrophosphokinase: prs (HMPREF0868_0898), prs (HMPREF0868_0899).
* 1-(5'-Phosphoribosyl)-5-amino-4-imidazolecarboxamide <=> 5-Amino-4-imidazolecarboxyamide. 1-(5'-Phosphoribosyl)-5-amino-4-imidazolecarboxamide + Diphosphate <=> 5-Amino-4-imidazolecarboxyamide + 5-Phospho-alpha-D-ribose 1-diphosphate (R04378, EC 2.4.2.7). Catalysed by adenine phosphoribosyltransferase: HMPREF0868_0622.
* Hypoxanthine => IMP. IMP + Diphosphate <=> Hypoxanthine + 5-Phospho-alpha-D-ribose 1-diphosphate (R01132, EC 2.4.2.8). Catalysed by hypoxanthine phosphoribosyltransferase: hpt (HMPREF0868_0902).
* Adenine <=> Deoxyadenosine. Deoxyadenosine + Orthophosphate <=> Adenine + 2-Deoxy-D-ribose 1-phosphate (R02557, EC 2.4.2.1). Catalysed by purine-nucleoside phosphorylase: HMPREF0868_0660.
* dAMP <=> dADP. ATP + dAMP <=> ADP + dADP (R01547, EC 2.7.4.3). Catalysed by adenylate kinase: HMPREF0868_1519.
* dAMP <=> Deoxyadenosine. dAMP + H2O <=> Deoxyadenosine + Orthophosphate (R02088, EC 3.1.3.89). Catalysed by 5'-deoxynucleotidase: HMPREF0868_0496.
* Deoxyadenosine => Deoxyinosine. Deoxyadenosine + H2O <=> Deoxyinosine + Ammonia (R02556, EC 3.5.4.4). Catalysed by adenosine deaminase: add.
* Deoxyinosine <=> Hypoxanthine. Deoxyinosine + Orthophosphate <=> Hypoxanthine + 2-Deoxy-D-ribose 1-phosphate (R02748, EC 2.4.2.1). Catalysed by purine-nucleoside phosphorylase: HMPREF0868_0660.
* AMP <=> Adenine. AMP + Diphosphate <=> Adenine + 5-Phospho-alpha-D-ribose 1-diphosphate (R00190, EC 2.4.2.7). Catalysed by adenine phosphoribosyltransferase: HMPREF0868_0622.
* Adenosine <=> Adenine. Adenosine + Orthophosphate <=> Adenine + alpha-D-Ribose 1-phosphate (R01561, EC 2.4.2.1). Catalysed by purine-nucleoside phosphorylase: HMPREF0868_0660.
* Xanthine => Xanthosine 5'-phosphate. Xanthosine 5'-phosphate + Diphosphate <=> Xanthine + 5-Phospho-alpha-D-ribose 1-diphosphate (R02142, EC 2.4.2.22, 2.4.2.8). Catalysed by hypoxanthine phosphoribosyltransferase: hpt; xanthine phosphoribosyltransferase: xpt (HMPREF0868_1085).
* Xanthosine <=> Xanthine. Xanthosine + Orthophosphate <=> Xanthine + alpha-D-Ribose 1-phosphate (R02297, EC 2.4.2.1). Catalysed by purine-nucleoside phosphorylase: HMPREF0868_0660.
* Carbamoyl phosphate => HCO3- + Ammonia. ATP + Ammonia + HCO3- <=> ADP + Carbamoyl phosphate + H2O (R00150, EC 2.7.2.2). Catalysed by carbamate kinase: arcC (HMPREF0868_0361).
* ADP => dADP. dADP + Thioredoxin disulfide + H2O <=> Thioredoxin + ADP (R02017, EC 1.17.4.1). Catalysed by ribonucleoside-diphosphate reductase alpha chain: HMPREF0868_0098; ribonucleoside-diphosphate reductase beta chain: HMPREF0868_0099.
* P1,P4-Bis(5'-adenosyl)tetraphosphate => ATP. P1,P4-Bis(5'-adenosyl)tetraphosphate + H2O <=> ATP + AMP (R00184, EC 3.6.1.17). Catalysed by bis(5'-nucleosidyl)-tetraphosphatase: HMPREF0868_1086.
* ATP => dATP. ATP + Formate <=> dATP + CO2 + H2O (R11634, EC 1.1.98.6). Catalysed by ribonucleoside-triphosphate reductase (formate): nrdD (HMPREF0868_0531).
* Guanine => GMP. GMP + Diphosphate <=> Guanine + 5-Phospho-alpha-D-ribose 1-diphosphate (R01229, EC 2.4.2.22, 2.4.2.8). Catalysed by hypoxanthine phosphoribosyltransferase: hpt; xanthine phosphoribosyltransferase: xpt.
* GDP => dGDP. dGDP + Thioredoxin disulfide + H2O <=> GDP + Thioredoxin (R02019, EC 1.17.4.1). Catalysed by ribonucleoside-diphosphate reductase alpha chain: HMPREF0868_0098; ribonucleoside-diphosphate reductase beta chain: HMPREF0868_0099.
* dGTP => dGMP. dGTP + H2O <=> dGMP + Diphosphate (R01855, EC 3.6.1.-). Catalysed by XTP/dITP diphosphohydrolase: rdgB (HMPREF0868_0792).
* dGMP <=> Deoxyguanosine. dGMP + H2O <=> Deoxyguanosine + Orthophosphate (R01968, EC 3.1.3.89). Catalysed by 5'-deoxynucleotidase: HMPREF0868_0496.
* dGMP <=> dGDP. ATP + dGMP <=> ADP + dGDP (R02090, EC 2.7.4.8). Catalysed by guanylate kinase: gmk.
* dZMP => dZDP. dZMP + ATP <=> dZDP + ADP (R12852, EC 2.7.4.8). Catalysed by guanylate kinase: gmk.
* Deoxyguanosine <=> Guanine. Deoxyguanosine + Orthophosphate <=> Guanine + 2-Deoxy-D-ribose 1-phosphate (R01969, EC 2.4.2.1). Catalysed by purine-nucleoside phosphorylase: HMPREF0868_0660.
* dGTP => Deoxyguanosine. dGTP + H2O <=> Deoxyguanosine + Triphosphate (R01856, EC 3.1.5.1). Catalysed by dGTPase: HMPREF0868_0101.
* GTP => Guanosine 3'-diphosphate 5'-triphosphate. ATP + GTP <=> AMP + Guanosine 3'-diphosphate 5'-triphosphate (R00429, EC 2.7.6.5). Catalysed by GTP diphosphokinase / guanosine-3',5'-bis(diphosphate) 3'-diphosphatase: HMPREF0868_1337; GTP pyrophosphokinase: HMPREF0868_0400.
* Guanosine 3',5'-bis(diphosphate) <=> GDP. Guanosine 3',5'-bis(diphosphate) + H2O <=> GDP + Diphosphate (R00336, EC 3.1.7.2). Catalysed by GTP diphosphokinase / guanosine-3',5'-bis(diphosphate) 3'-diphosphatase: HMPREF0868_1337.
* GTP => P1,P4-Bis(5'-guanosyl) tetraphosphate. P1,P4-Bis(5'-guanosyl) tetraphosphate + H2O <=> GTP + GMP (R01232, EC 3.6.1.17). Catalysed by bis(5'-nucleosidyl)-tetraphosphatase: HMPREF0868_1086.
* GTP => dGTP. GTP + Formate <=> dGTP + CO2 + H2O (R11633, EC 1.1.98.6). Catalysed by ribonucleoside-triphosphate reductase (formate): nrdD.
* ITP => IMP. ITP + H2O <=> IMP + Diphosphate (R00720, EC 3.6.1.66). Catalysed by XTP/dITP diphosphohydrolase: rdgB.
* ADP-ribose => D-Ribose 5-phosphate. ADP-ribose + H2O <=> AMP + D-Ribose 5-phosphate (R01054, EC 3.6.1.13, 3.6.1.-). Catalysed by ADP-ribose diphosphatase: HMPREF0868_0627.
* alpha-D-Ribose 1-phosphate <=> D-Ribose 5-phosphate (R01057, EC 5.4.2.2). Catalysed by phosphoglucomutase: HMPREF0868_0620, HMPREF0868_0355.
* P1,P4-Bis(5'-xanthosyl) tetraphosphate => XTP. P1,P4-Bis(5'-xanthosyl) tetraphosphate + H2O <=> XTP + Xanthosine 5'-phosphate (R02805, EC 3.6.1.17). Catalysed by bis(5'-nucleosidyl)-tetraphosphatase: HMPREF0868_1086.
* XTP => Xanthosine 5'-phosphate. XTP + H2O <=> Xanthosine 5'-phosphate + Diphosphate (R02720, EC 3.6.1.66). Catalysed by XTP/dITP diphosphohydrolase: rdgB.
* dITP => 2'-Deoxyinosine 5'-phosphate. dITP + H2O <=> 2'-Deoxyinosine 5'-phosphate + Diphosphate (R03531, EC 3.6.1.66). Catalysed by XTP/dITP diphosphohydrolase: rdgB.
* 2',3'-Cyclic AMP => 3'-AMP. 2',3'-Cyclic AMP + H2O <=> 3'-AMP (R03537, EC 3.1.4.16). Catalysed by 2',3'-cyclic-nucleotide 2'-phosphodiesterase: HMPREF0868_0962.
* 2',3'-Cyclic GMP => Guanosine 3'-phosphate. 2',3'-Cyclic GMP + H2O <=> Guanosine 3'-phosphate (R05135, EC 3.1.4.16). Catalysed by 2',3'-cyclic-nucleotide 2'-phosphodiesterase: HMPREF0868_0962.

The pathway described above: Purine metabolism - Mageeibacillus indolicus
KEGG pathway clo00230
Class: Metabolism > Nucleotide metabolism

[Modules complete in this genome]
* PRPP biosynthesis, ribose-5P => PRPP (M00005)
